UMP biosynthesis via de novo pathway in Penicillium steckii

Class: Pyrimidine metabolism. Proteins placed by automatic annotation (unreviewed entries).

Sub-pathway: (S)-dihydroorotate from bicarbonate
Step 2 of 3: aspartate carbamoyltransferase (EC 2.1.3.2); carbamoyl-phosphate synthase (glutamine-hydrolyzing) (EC 6.3.5.5); carbamoyl-phosphate synthase (ammonia) (EC 6.3.4.16); glutaminase (EC 3.5.1.2). Genes: PENSTE_c004G07954 (A0A1V6TQ04)
  carbamoyl phosphate + L-aspartate = N-carbamoyl-L-aspartate + phosphate + H(+) [RHEA:20013]
  hydrogencarbonate + L-glutamine + 2 ATP + H2O = carbamoyl phosphate + L-glutamate + 2 ADP + phosphate + 2 H(+) [RHEA:18633]
  hydrogencarbonate + NH4(+) + 2 ATP = carbamoyl phosphate + 2 ADP + phosphate + 2 H(+) [RHEA:18029]
  L-glutamine + H2O = L-glutamate + NH4(+) [RHEA:15889]

Sub-pathway: orotate from (S)-dihydroorotate (quinone route)
Step 1 of 1: dihydroorotate dehydrogenase (quinone) (EC 1.3.5.2). Genes: PENSTE_c001G00803 (A0A1V6U103)
  (S)-dihydroorotate + a quinone = orotate + a quinol [RHEA:30187]

Sub-pathway: UMP from orotate
Step 1 of 2: orotate phosphoribosyltransferase (EC 2.4.2.10). Genes: PENSTE_c001G07027 (A0A1V6TXX5)
  orotidine 5'-phosphate + diphosphate = orotate + 5-phospho-alpha-D-ribose 1-diphosphate [RHEA:10380]
Step 2 of 2: orotidine-5'-phosphate decarboxylase (EC 4.1.1.23). Genes: PENSTE_c013G05596 (A0A1V6T2T9)
  orotidine 5'-phosphate + H(+) = UMP + CO2 [RHEA:11596]

Not placed at a step:
Other members. Genes: PENSTE_c020G07519 (A0A1V6SUD6)
